# Chlorocyclohexane and chlorobenzene degradation - Paracoccus tegillarcae
KEGG pathway paro00361
Organism: Paracoccus tegillarcae (Prokaryotes > Bacteria > Alphaproteobacteria > Paracoccus)
Derived from the reference map by orthology, which does not show that the pathway is active here.
Class: Metabolism > Xenobiotics biodegradation and metabolism

Reactions
  Chloroacetic acid => Glycolate. Chloroacetic acid + H2O <=> Glycolate + Hydrochloric acid (R05287, EC 3.8.1.2). Catalysed by 2-haloacid dehalogenase: CUV01_01970.
  4-Chlorocatechol => 5-Chloro-2-hydroxymuconic semialdehyde. 4-Chlorocatechol + Oxygen <=> 5-Chloro-2-hydroxymuconic semialdehyde (R05406, EC 1.13.11.2). Catalysed by catechol 2,3-dioxygenase: CUV01_15085.
